Organism: Novosphingobium chloroacetimidivorans. Proteins placed by automatic annotation (unreviewed entries).

Member: glucuronate isomerase (EC 5.3.1.12). Genes: uxaC (HNO88_002217, A0A7W7NW16)
  D-glucuronate = D-fructuronate [RHEA:13049]
  aldehydo-D-galacturonate = keto-D-tagaturonate [RHEA:27702]
Member: mannonate dehydratase (EC 4.2.1.8). Genes: HNO88_002219 (A0A7W7NVV5)
  D-mannonate = 2-dehydro-3-deoxy-D-gluconate + H2O [RHEA:20097]

Pathway: pentose and glucuronate interconversion (carbohydrate metabolism) in Novosphingobium chloroacetimidivorans.
